# Arachidonic acid metabolism - Ischnura elegans (blue-tailed damselfly)
KEGG pathway iel00590
Organism: Ischnura elegans (blue-tailed damselfly) (Eukaryotes > Animals > Insects > other Insecta)
The steps and any description are KEGG's general ones. This genome's genes are matched to them by orthology.
Class: Metabolism > Lipid metabolism

Reactions:
* Phosphatidylcholine <=> Arachidonate. Phosphatidylcholine + H2O <=> 1-Acyl-sn-glycero-3-phosphocholine + Arachidonate (R01317, EC 3.1.1.4). Catalysed by secretory phospholipase A2: LOC124155131 (124155131), LOC124156585 (124156585), LOC124158802 (124158802), LOC124153274 (124153274); cytosolic phospholipase A2: LOC124165205 (124165205); calcium-independent phospholipase A2: LOC124157327 (124157327).
* Arachidonate => Prostaglandin G2. Arachidonate + 2 Oxygen <=> Prostaglandin G2 (R01590, EC 1.14.99.1). Catalysed by prostaglandin-endoperoxide synthase 1: LOC124165710 (124165710).
* Prostaglandin G2 => Prostaglandin H2. Prostaglandin H2 + Acceptor + H2O <=> Prostaglandin G2 + Reduced acceptor (R00073, EC 1.14.99.1). Catalysed by prostaglandin-endoperoxide synthase 1: LOC124165710.
* Prostaglandin F2alpha => 15-Keto-prostaglandin F2alpha. Prostaglandin F2alpha + NAD+ <=> 15-Keto-prostaglandin F2alpha + NADH + H+ (R02683, EC 1.1.1.141). Catalysed by 15-hydroxyprostaglandin dehydrogenase (NAD): LOC124163307 (124163307), LOC124163451 (124163451), LOC124163599 (124163599), LOC124164082 (124164082), LOC124164084 (124164084), 124164193, LOC124164249 (124164249), LOC124164327 (124164327).
* Prostaglandin H2 <=> Prostaglandin E2 (R02265, EC 5.3.99.3). Catalysed by microsomal prostaglandin-E synthase 2: Su(P) (124167255); cytosolic prostaglandin-E synthase: p23 (124164187).
* Prostaglandin E2 => (5Z,13E)-11alpha-Hydroxy-9,15-dioxoprost-5,13-dienoate. Prostaglandin E2 + NAD+ <=> (5Z,13E)-11alpha-Hydroxy-9,15-dioxoprost-5,13-dienoate + NADH + H+ (R02580, EC 1.1.1.141). Catalysed by 15-hydroxyprostaglandin dehydrogenase (NAD): LOC124163307, LOC124163451, LOC124163599, LOC124164082, LOC124164084, 124164193, LOC124164249, LOC124164327.
* (5Z,13E)-11alpha-Hydroxy-9,15-dioxoprost-5,13-dienoate => (5Z)-11alpha-Hydroxy-9,15-dioxoprostanoate. (5Z)-11alpha-Hydroxy-9,15-dioxoprostanoate + NAD+ <=> (5Z,13E)-11alpha-Hydroxy-9,15-dioxoprost-5,13-dienoate + NADH + H+ (R04556, EC 1.3.1.48). Catalysed by prostaglandin reductase 1: 124168027, 124161546.
* (5Z,13E)-11alpha-Hydroxy-9,15-dioxoprost-5,13-dienoate => (5Z)-11alpha-Hydroxy-9,15-dioxoprostanoate. (5Z)-11alpha-Hydroxy-9,15-dioxoprostanoate + NADP+ <=> (5Z,13E)-11alpha-Hydroxy-9,15-dioxoprost-5,13-dienoate + NADPH + H+ (R04557, EC 1.3.1.48). Catalysed by prostaglandin reductase 1: 124168027, 124161546.
* Prostaglandin E2 => Prostaglandin F2alpha. Prostaglandin F2alpha + NADP+ <=> Prostaglandin E2 + NADPH + H+ (R02581, EC 1.1.1.184, 1.1.1.189). Catalysed by carbonyl reductase 1: 124160248, 124160249, 124160250, 124160371.
* Prostaglandin H2 <=> Prostaglandin D2 (R02266, EC 5.3.99.2). Catalysed by prostaglandin-H2 D-isomerase / glutathione transferase: LOC124168539 (124168539), LOC124160291 (124160291), LOC124160718 (124160718), LOC124160722 (124160722), 124160723, LOC124160724 (124160724), LOC124160725 (124160725), 124160726.
* Prostaglandin H2 => Prostaglandin F2alpha. Thioredoxin + Prostaglandin H2 <=> Thioredoxin disulfide + Prostaglandin F2alpha (R09506, EC 1.11.1.20). Catalysed by prostamide/prostaglandin F2alpha synthase: 124163889.
* 15(S)-HPETE => (15S)-15-Hydroxy-5,8,11-cis-13-trans-eicosatetraenoate. 2 Glutathione + 15(S)-HPETE <=> Glutathione disulfide + (15S)-15-Hydroxy-5,8,11-cis-13-trans-eicosatetraenoate + H2O (R07035, EC 1.11.1.12). Catalysed by phospholipid-hydroperoxide glutathione peroxidase: Gtpx (124157339).
* Arachidonate => 5(S)-HPETE. Arachidonate + Oxygen <=> 5(S)-HPETE (R01595, EC 1.13.11.34). Catalysed by arachidonate 5-lipoxygenase: LOC124162033 (124162033).
* 5(S)-HPETE => Leukotriene A4. 5(S)-HPETE <=> Leukotriene A4 + H2O (R03058, EC 1.13.11.34). Catalysed by arachidonate 5-lipoxygenase: LOC124162033.
* Leukotriene A4 => Leukotriene B4. Leukotriene A4 + H2O <=> Leukotriene B4 (R03057, EC 3.3.2.6). Catalysed by leukotriene-A4 hydrolase: LOC124154297 (124154297).
* Leukotriene B4 => 12-Keto-leukotriene B4. Leukotriene B4 + NAD+ <=> 12-Keto-leukotriene B4 + H+ + NADH (R03863, EC 1.3.1.48). Catalysed by prostaglandin reductase 1: 124168027, 124161546.
* Leukotriene B4 => 12-Keto-leukotriene B4. Leukotriene B4 + NADP+ <=> 12-Keto-leukotriene B4 + H+ + NADPH (R03864, EC 1.3.1.48). Catalysed by prostaglandin reductase 1: 124168027, 124161546.
* Leukotriene C4 => Leukotriene D4. Leukotriene C4 + H2O <=> Leukotriene D4 + L-Glutamate (R09875, EC 3.4.19.14). Catalysed by gamma-glutamyltranspeptidase / glutathione hydrolase / leukotriene-C4 hydrolase: LOC124158716 (124158716), LOC124159371 (124159371).
* 5(S)-HPETE => 5(S)-HETE. 2 Glutathione + 5(S)-HPETE <=> Glutathione disulfide + 5(S)-HETE + H2O (R07034, EC 1.11.1.12). Catalysed by phospholipid-hydroperoxide glutathione peroxidase: Gtpx.
* 12(S)-HPETE => 12(S)-HETE. 2 Glutathione + 12(S)-HPETE <=> Glutathione disulfide + 12(S)-HETE + H2O (R13043, EC 1.11.1.12). Catalysed by phospholipid-hydroperoxide glutathione peroxidase: Gtpx.
